Pyridoxal 5'-phosphate biosynthesis

Organism: Oryza barthii
Source: Plant Reactome R-OBA-1119594; GO: pyridoxal 5'-phosphate biosynthetic process (GO:0042823)

Inferred computationally, by protein orthology, from the curated rice pathway; names of forms and residue numbers follow that pathway's proteins.

Part of: Cofactor biosyntheses

Steps (the source gives no order):

Reaction 1: 1-deoxy-D-xylulose-5-phosphate synthase
Reaction: D-glyceraldehyde-3-phosphate + PYR => 1-deoxy-D-xylulose 5-phosphate + CO2
Takes place in: cytosol
Catalysed by: 1-deoxy-D-xylulose-5-phosphate synthase, 1-deoxy-D-xylulose-5-phosphate synthase activity (EC 2.2.1.7)
Where:
  D-glyceraldehyde-3-phosphate = glyceraldehyde 3-phosphate
  PYR = pyruvate
  1-deoxy-D-xylulose-5-phosphate synthase = any of OBART05G16180, OBART07G05850, OBART06G02820
Leads on, in another pathway, to: 2-C-methyl-D-erythritol-4-phosphate+NADP+->1-deoxy-D-xylulose 5-phosphate+NADPH (in Methylerythritol phosphate pathway)

Reaction 2: pyridoxal 5'-phosphate synthase
Reaction: PDXP + O2 => H2O2 + PXLP
Takes place in: cytosol
Catalysed by: pyridoxal 5'-phosphate synthase, pyridoxamine phosphate oxidase activity (EC 1.4.3.5)
Where:
  PDXP = pyridoxine 5'-phosphate
  PXLP = pyridoxal 5'-phosphate(2-)
  pyridoxal 5'-phosphate synthase = any of OBART03G01210, OBART02G03770, OBART10G08160

Participating genes (6): OBART02G03770, OBART03G01210, OBART05G16180, OBART06G02820, OBART07G05850, OBART10G08160